A KEGG organism pathway
Organism: Pseudomonas bubulae (Prokaryotes > Bacteria > other Gammaproteobacteria > Pseudomonas)
Derived from the reference map by orthology, which does not show that the pathway is active here.
Only part of this genome's gene assignments is listed here.

Reaction sequence 1 (genes listed for only part of it):
1) L-Glutamate => L-Glutamyl-tRNA(Glu). tRNA(Glu) + L-Glutamate + ATP <=> L-Glutamyl-tRNA(Glu) + Diphosphate + AMP (R05578, EC 6.1.1.17). Catalysed by glutamyl-tRNA synthetase: gltX (V6B39_12525).
2) L-Glutamyl-tRNA(Glu) => (S)-4-Amino-5-oxopentanoate. L-Glutamyl-tRNA(Glu) + NADPH + H+ <=> (S)-4-Amino-5-oxopentanoate + tRNA(Glu) + NADP+ (R04109, EC 1.2.1.70). Catalysed by glutamyl-tRNA reductase: hemA (V6B39_23125).
3) (S)-4-Amino-5-oxopentanoate => 5-Aminolevulinate. 5-Aminolevulinate <=> (S)-4-Amino-5-oxopentanoate (R02272, EC 5.4.3.8). Catalysed by glutamate-1-semialdehyde 2,1-aminomutase: hemL (V6B39_07150).
4) 5-Aminolevulinate => Porphobilinogen. 2 5-Aminolevulinate <=> Porphobilinogen + 2 H2O (R00036, EC 4.2.1.24). Catalysed by porphobilinogen synthase: hemB (V6B39_16280).
5) Porphobilinogen => Hydroxymethylbilane. 4 Porphobilinogen + H2O <=> Hydroxymethylbilane + 4 Ammonia (R00084, EC 2.5.1.61). Catalysed by hydroxymethylbilane synthase: hemC (V6B39_03315).
6) Hydroxymethylbilane => Uroporphyrinogen III. Reaction R03165.
7) Uroporphyrinogen III => Coproporphyrinogen III. Uroporphyrinogen III <=> Coproporphyrinogen III + 4 CO2 (R03197, EC 4.1.1.37). Catalysed by uroporphyrinogen decarboxylase: hemE (V6B39_02240).
8) Coproporphyrinogen III => Protoporphyrinogen IX. Coproporphyrinogen III + Oxygen <=> Protoporphyrinogen IX + 2 CO2 + 2 H2O (R03220, EC 1.3.3.3). Catalysed by coproporphyrinogen III oxidase: hemF (V6B39_04090). Alternatively: Coproporphyrinogen III + 2 S-Adenosyl-L-methionine <=> Protoporphyrinogen IX + 2 CO2 + 2 L-Methionine + 2 5'-Deoxyadenosine (R06895, EC 1.3.98.3). Catalysed by oxygen-independent coproporphyrinogen III oxidase: hemN (V6B39_12265).
9) Protoporphyrinogen IX => Protoporphyrin. Protoporphyrinogen IX + 3 Acceptor <=> Protoporphyrin + 3 Reduced acceptor (R12605, EC 1.3.99.-). Catalysed by protoporphyrinogen IX oxidase: hemJ (V6B39_06265).
10) Protoporphyrin => Heme. Protoporphyrin + Fe2+ <=> Heme + 2 H+ (R00310, EC 4.98.1.1). Catalysed by protoporphyrin/coproporphyrin ferrochelatase: hemH (V6B39_23040).

Reaction sequence 2 (genes listed for only part of it):
1) Cob(II)yrinate a,c diamide => Adenosyl cobyrinate a,c diamide. 2 ATP + 2 Cob(II)yrinate a,c diamide + [Reduced NADPH---hemoprotein reductase] <=> 2 Triphosphate + 2 Adenosyl cobyrinate a,c diamide + [Oxidized NADPH---hemoprotein reductase] (R12184, EC 2.5.1.17). Catalysed by cob(I)alamin adenosyltransferase: cobO (V6B39_10100).
2) Adenosyl cobyrinate a,c diamide => Adenosyl cobyrinate hexaamide. Reaction R05225.
3) Adenosyl cobyrinate hexaamide => Adenosyl cobinamide. ATP + Adenosyl cobyrinate hexaamide + (R)-1-Aminopropan-2-ol <=> ADP + Orthophosphate + Adenosyl cobinamide (R07302, EC 6.3.1.10). Catalysed by cobalamin biosynthesis protein CobC: cobD (V6B39_10120); adenosylcobinamide-phosphate synthase: cbiB (V6B39_10115).
4) Adenosyl cobinamide => Adenosyl cobinamide phosphate. Adenosyl cobinamide + ATP <=> Adenosyl cobinamide phosphate + ADP (R05221, EC 2.7.1.156). Catalysed by adenosylcobinamide kinase / adenosylcobinamide-phosphate guanylyltransferase: cobU (V6B39_10130). Alternatively: Adenosyl cobinamide + GTP <=> Adenosyl cobinamide phosphate + GDP (R06558, EC 2.7.1.156). Catalysed by adenosylcobinamide kinase / adenosylcobinamide-phosphate guanylyltransferase: cobU.
* Alternative to steps 3-4: Adenosyl cobyrinate hexaamide => Adenosyl cobinamide phosphate. Adenosyl cobyrinate hexaamide + D-1-Aminopropan-2-ol O-phosphate + ATP <=> Adenosyl cobinamide phosphate + ADP + Orthophosphate (R06529, EC 6.3.1.10). Catalysed by cobalamin biosynthesis protein CobC: cobD; adenosylcobinamide-phosphate synthase: cbiB.
5) Adenosyl cobinamide phosphate => Adenosine-GDP-cobinamide. Adenosyl cobinamide phosphate + GTP <=> Adenosine-GDP-cobinamide + Diphosphate (R05222, EC 2.7.7.62). Catalysed by adenosylcobinamide kinase / adenosylcobinamide-phosphate guanylyltransferase: cobU.
6) New starting compound: Dimethylbenzimidazole => N1-(5-Phospho-alpha-D-ribosyl)-5,6-dimethylbenzimidazole. Nicotinate D-ribonucleotide + Dimethylbenzimidazole <=> Nicotinate + N1-(5-Phospho-alpha-D-ribosyl)-5,6-dimethylbenzimidazole + H+ (R04148, EC 2.4.2.21). Catalysed by nicotinate-nucleotide--dimethylbenzimidazole phosphoribosyltransferase: cobT (V6B39_10135).
7) N1-(5-Phospho-alpha-D-ribosyl)-5,6-dimethylbenzimidazole => alpha-Ribazole. N1-(5-Phospho-alpha-D-ribosyl)-5,6-dimethylbenzimidazole + H2O <=> alpha-Ribazole + Orthophosphate (R04594, EC 3.1.3.73). Catalysed by alpha-ribazole phosphatase: cobC (V6B39_10140).
8) Adenosine-GDP-cobinamide + alpha-Ribazole => Cobamide coenzyme. Reaction R05223.

Reaction sequence 3 (genes listed for only part of it):
1) Uroporphyrinogen III => Precorrin 2. 2 S-Adenosyl-L-methionine + Uroporphyrinogen III <=> 2 S-Adenosyl-L-homocysteine + Precorrin 2 (R03194, EC 2.1.1.107). Catalysed by uroporphyrin-III C-methyltransferase / precorrin-2 dehydrogenase / sirohydrochlorin ferrochelatase: cysG (V6B39_11940); uroporphyrin-III C-methyltransferase: cobA (V6B39_00660).
2) Precorrin 2 => Precorrin 3A. Reaction R03948.
3) Precorrin 3A => Precorrin 3B. Precorrin 3A + Oxygen + NADH + H+ <=> Precorrin 3B + NAD+ + H2O (R05217, EC 1.14.13.83). Catalysed by precorrin-3B synthase: cobG (V6B39_01280).
4) Precorrin 3B => Precorrin 4. S-Adenosyl-L-methionine + Precorrin 3B <=> S-Adenosyl-L-homocysteine + Precorrin 4 (R05180, EC 2.1.1.131). Catalysed by cobalt-precorrin 5A hydrolase / cobalt-factor III methyltransferase / precorrin-3B C17-methyltransferase: cobJ (V6B39_01265).
5) Precorrin 4 => Precorrin 5. S-Adenosyl-L-methionine + Precorrin 4 <=> S-Adenosyl-L-homocysteine + Precorrin 5 (R05181, EC 2.1.1.133). Catalysed by precorrin-4/cobalt-precorrin-4 C11-methyltransferase: cobM (V6B39_14680).
6) Precorrin 5 => Precorrin 6X. Precorrin 6X + Acetate + S-Adenosyl-L-homocysteine <=> Precorrin 5 + S-Adenosyl-L-methionine + H2O (R05219, EC 2.1.1.152). Catalysed by precorrin-6A synthase: cobF (V6B39_15225).
7) Precorrin 6X => Precorrin 6Y. Reaction R05150.
8) Precorrin 6Y => Precorrin 8X. 2 S-Adenosyl-L-methionine + Precorrin 6Y <=> 2 S-Adenosyl-L-homocysteine + Precorrin 8X + CO2 (R05149, EC 2.1.1.132). Catalysed by precorrin-6B C5,15-methyltransferase / cobalt-precorrin-6B C5,C15-methyltransferase: cbiE (V6B39_01295).
9) Precorrin 8X => Hydrogenobyrinate. Reaction R05177.
10) Hydrogenobyrinate => Hydrogenobyrinate a,c diamide. Hydrogenobyrinate + 2 L-Glutamine + 2 ATP + 2 H2O <=> Hydrogenobyrinate a,c diamide + 2 Orthophosphate + 2 L-Glutamate + 2 ADP (R05224, EC 6.3.5.9). Catalysed by cobyrinic acid a,c-diamide synthase: V6B39_10105.
11) Hydrogenobyrinate a,c diamide => Cob(II)yrinate a,c diamide. Hydrogenobyrinate a,c diamide + Cobalt ion + ATP + H2O <=> Cob(II)yrinate a,c diamide + Orthophosphate + ADP + H+ (R05227, EC 6.6.1.2). Catalysed by cobaltochelatase CobN: cobN (V6B39_15245).

Reaction sequence 4 (genes listed for only part of it):
1) L-Glutamyl-tRNA(Glu) => (S)-4-Amino-5-oxopentanoate. Reaction R04109 (hemA), as in step 2 of reaction sequence 1.
2) (S)-4-Amino-5-oxopentanoate => 5-Aminolevulinate. Reaction R02272 (hemL), as in step 3 of reaction sequence 1.
3) 5-Aminolevulinate => Porphobilinogen. Reaction R00036 (hemB), as in step 4 of reaction sequence 1.
4) Porphobilinogen => Hydroxymethylbilane. Reaction R00084 (hemC), as in step 5 of reaction sequence 1.
5) Hydroxymethylbilane => Uroporphyrinogen III. Reaction R03165.
6) Uroporphyrinogen III => Precorrin 2. Reaction R03194 (cysG, cobA), as in step 1 of reaction sequence 3.
7) Precorrin 2 => Sirohydrochlorin. Precorrin 2 + NAD+ <=> Sirohydrochlorin + NADH + H+ (R03947, EC 1.3.1.76). Catalysed by uroporphyrin-III C-methyltransferase / precorrin-2 dehydrogenase / sirohydrochlorin ferrochelatase: cysG.
8) Sirohydrochlorin => Siroheme. Siroheme + 2 H+ <=> Fe2+ + Sirohydrochlorin (R02864, EC 4.99.1.4). Catalysed by uroporphyrin-III C-methyltransferase / precorrin-2 dehydrogenase / sirohydrochlorin ferrochelatase: cysG.

Further reactions:
* Cobalt-factor III => Cobalt-precorrin 4. S-Adenosyl-L-methionine + Cobalt-factor III + Reduced acceptor <=> S-Adenosyl-L-homocysteine + Cobalt-precorrin 4 + Acceptor (R11580, EC 2.1.1.272). Catalysed by cobalt-precorrin 5A hydrolase / cobalt-factor III methyltransferase / precorrin-3B C17-methyltransferase: cobJ.
* Cobalt-precorrin 4 => Cobalt-precorrin 5A. Cobalt-precorrin 4 + S-Adenosyl-L-methionine <=> Cobalt-precorrin 5A + S-Adenosyl-L-homocysteine (R05810, EC 2.1.1.271). Catalysed by precorrin-4/cobalt-precorrin-4 C11-methyltransferase: cobM.
* Cobalt-precorrin 5A => Cobalt-precorrin 5B. Cobalt-precorrin 5A + H2O <=> Cobalt-precorrin 5B + Acetaldehyde (R07772, EC 3.7.1.12). Catalysed by cobalt-precorrin 5A hydrolase / cobalt-factor III methyltransferase / precorrin-3B C17-methyltransferase: cobJ.
* Cobalt-dihydro-precorrin 6 => Cobalt-precorrin 7. Cobalt-dihydro-precorrin 6 + S-Adenosyl-L-methionine <=> Cobalt-precorrin 7 + S-Adenosyl-L-homocysteine + CO2 (R07774, EC 2.1.1.196). Catalysed by precorrin-6B C5,15-methyltransferase / cobalt-precorrin-6B C5,C15-methyltransferase: cbiE.
* Cobalt-precorrin 7 => Cobalt-precorrin 8. Cobalt-precorrin 7 + S-Adenosyl-L-methionine <=> Cobalt-precorrin 8 + S-Adenosyl-L-homocysteine (R07775, EC 2.1.1.289). Catalysed by precorrin-6B C5,15-methyltransferase / cobalt-precorrin-6B C5,C15-methyltransferase: cbiE.
* Cobyrinate => Cob(II)yrinate a,c diamide. Cobyrinate + 2 L-Glutamine + 2 ATP + 2 H2O <=> Cob(II)yrinate a,c diamide + 2 L-Glutamate + 2 ADP + 2 Orthophosphate (R05815, EC 6.3.5.11). Catalysed by cobyrinic acid a,c-diamide synthase: V6B39_10105.
* Coproporphyrin III => Fe-coproporphyrin III. Fe-coproporphyrin III + 2 H+ <=> Coproporphyrin III + Fe2+ (R11329, EC 4.99.1.9). Catalysed by protoporphyrin/coproporphyrin ferrochelatase: hemH.
* Cob(I)yrinate a,c diamide => Adenosyl cobyrinate a,c diamide. Cob(I)yrinate a,c diamide + ATP <=> Adenosyl cobyrinate a,c diamide + Triphosphate (R05220, EC 2.5.1.17). Catalysed by cob(I)alamin adenosyltransferase: cobO.
* Uroporphyrinogen I => Coproporphyrinogen I. Uroporphyrinogen I <=> Coproporphyrinogen I + 4 CO2 (R04972, EC 4.1.1.37). Catalysed by uroporphyrinogen decarboxylase: hemE.
* Fe2+ => Fe3+. Oxygen + 4 Fe2+ + 4 H+ <=> 4 Fe3+ + 2 H2O (R00078, EC 1.16.3.1). Catalysed by bacterioferritin: bfr (V6B39_06550), bfr (V6B39_09200).
* Heme => Heme O. Heme + H2O + trans,trans-Farnesyl diphosphate <=> Heme O + Diphosphate (R07411, EC 2.5.1.141). Catalysed by heme o synthase: cyoE (V6B39_04610), cyoE (V6B39_08530).
* Heme => Biliverdin-IX-delta + Fe2+. Heme + 3 Reduced acceptor + 3 Oxygen <=> Biliverdin-IX-delta + CO + Fe2+ + 3 Acceptor + 3 H2O (R11816, EC 1.14.99.58). Catalysed by heme oxygenase (biliverdin-IX-beta and delta-forming): V6B39_21545.
* Heme => Biliverdin-IX-beta + Fe2+. Heme + 3 Reduced acceptor + 3 Oxygen <=> Biliverdin-IX-beta + CO + Fe2+ + 3 Acceptor + 3 H2O (R11817, EC 1.14.99.58). Catalysed by heme oxygenase (biliverdin-IX-beta and delta-forming): V6B39_21545.
* Cob(I)alamin => Cobamide coenzyme. ATP + Cob(I)alamin <=> Triphosphate + Cobamide coenzyme (R01492, EC 2.5.1.17). Catalysed by cob(I)alamin adenosyltransferase: cobO.
* Cobinamide => Adenosyl cobinamide. ATP + Cobinamide <=> Triphosphate + Adenosyl cobinamide (R07268, EC 2.5.1.17). Catalysed by cob(I)alamin adenosyltransferase: cobO.

The pathway described above: Porphyrin metabolism - Pseudomonas bubulae
KEGG pathway pbub00860
Class: Metabolism > Metabolism of cofactors and vitamins

Porphyrins are a group of chemical compounds with the backbone ring structure consisting of four linked pyrrole units. Metal complexes of porphyrins, as well as those of corrinoids with the one-carbon shorter ring structure, play important biological roles. They include iron-containing heme, magnesium-containing chlorophyll, nickel-containing coenzyme F430 and cobalt-containing cobamide (such as vitamin B12 coenzyme) as shown in this map.

Modules complete in this genome:
* Heme biosynthesis, plants and bacteria, glutamate => heme (M00121)
* Cobalamin biosynthesis, cobyrinate a,c-diamide => cobalamin (M00122)
